Organism: Arabidopsis thaliana
Source: MapMan bin assignment (MapMan store resource 532)

Genes assigned to this bin (2):
- KAO2 (ent-kaurenoic acid hydroxylase 2)
- CYP88A3 (cytochrome P450, family 88, subfamily A, polypeptide 3)

MapMan bin: Phytohormone action > gibberellin > biosynthesis > ent-kaurene oxidase
Identifier: 11.6.1.3
Parent bin: Phytohormone action > gibberellin > biosynthesis
